Glutamine biosynthesis I

Organism: Citrus clementina
Source: Plant Reactome R-CCL-1119293; GO: L-glutamine biosynthetic process (GO:1901704)

Inferred computationally, by protein orthology, from the curated rice pathway; names of forms and residue numbers follow that pathway's proteins.

Part of: Amino acid biosynthesis

Steps (the source gives no order):

Step 1. Formation of L-Gln from L-Glu in cytosol
Inputs: NH3 + ATP + L-Glu
Outputs: ADP + L-Gln + Pi
Location: cytosol
Enzyme or catalyst: Homologues of glutamate-ammonia ligase, glutamine synthetase activity (EC 6.3.1.2)
Where:
  L-Glu = L-glutamate(1-)
  L-Gln = L-glutamine zwitterion
  Homologues of glutamate-ammonia ligase = any of LOC18039975, LOC18044424
Leads on, in another pathway, to: L-glutamine+2-oxaloglutarate+ 2 reduced ferredoxins->2 L-glutamate+2 oxidized ferredoxins (in Glutamate biosynthesis V); glutamate synthesis (NADH dependent) plastidic (in Glutamate biosynthesis IV)

Step 2. Formation of L-Gln from L-Glu in plastid
Inputs: ATP + L-Glu + NH3
Outputs: ADP + L-Gln + Pi
Location: plastid stroma
Enzyme or catalyst: LOC18032221, glutamine synthetase activity (EC 6.3.1.2)
Leads on, in another pathway, to: Conversion of L-Gln to L-Glu catalyzed by NADH-GOGAT (in Ammonia assimilation cycle); Conversion of L-Gln to L-Glu catalyzed by Fd-GOGAT (in Ammonia assimilation cycle)

Participating genes (3): LOC18032221, LOC18039975, LOC18044424